Regulatory network of nutrient accumulation

Organism: Triticum spelta subsp. spelta
Source: Plant Reactome R-TSP-9626305

Inferred computationally, by protein orthology, from the curated rice pathway; names of forms and residue numbers follow that pathway's proteins.

Part of: Seed development
Child pathways:
- Starch biosynthesis

Steps (the source gives no order; links and order are inferred where one step's product is used by another):

Reaction 1: Physical interaction of GPA3 with VPS9A
Reaction: Homologues of GPA3 [trans-Golgi network membrane] + Homologues of VPS9a [cytosol] => GPA3-VPS9a complex [trans-Golgi network membrane]
Where:
  Homologues of GPA3 = any of TraesTSP5D01G558800, TraesTSP5B01G561700, TraesTSP4A01G374900
  Homologues of VPS9a = any of TraesTSP4B01G231300, TraesTSP4A01G091900, TraesTSP4D01G231100
  GPA3-VPS9a complex = complex of Homologues of GPA3, Homologues of VPS9a
Leads to: step 2, step 3

Reaction 2: Conversion of Rab5a:GDP into Rab5a:GTP
Reaction: Rab5a:GDP [Golgi-associated vesicle] + GTP [cytosol] => Rab5a:GTP [Golgi-associated vesicle] + GDP [cytosol]
Positive regulators: GPA3-VPS9a complex [trans-Golgi network membrane]
Where:
  Rab5a:GDP = complex of Homologues of Rab5a, GDP
  Homologues of Rab5a = any of TraesTSP5A01G017900, TraesTSP5D01G024300, TraesTSP5B01G015100
  Rab5a:GTP = complex of Homologues of Rab5a, GTP
Leads to: step 3

Reaction 3: Physical interaction of GPA3 with Rab5a via VPS9a
Reaction: GPA3-VPS9a complex [trans-Golgi network membrane] + Rab5a:GTP [Golgi-associated vesicle] => GPA3-VPS9a-Rab5a:GTP [Golgi-associated vesicle]
Where:
  GPA3-VPS9a-Rab5a:GTP = complex of GPA3-VPS9a complex, Rab5a:GTP

Reaction 4: Synthesis of highly branched alpha-glucan
Reaction: a 1,4-alpha-D-glucan => a 1,4-alpha-D-glucan
Location: plastid stroma
Enzyme or catalyst: BE, 1,4-alpha-glucan branching enzyme activity (EC 2.4.1.18)
Where:
  a 1,4-alpha-D-glucan = (1->4)-alpha-D-glucan
  BE = any of Homologues of SBE1, Homologues of SBEIII
  Homologues of SBE1 = any of TraesTSP7D01G591000, TraesTSP7D01G590800, TraesTSP7A01G595200, TraesTSP7A01G595000, TraesTSP7A01G595100, TraesTSP7D01G590900, TraesTSP7B01G506900, TraesTSP7B01G507000
  Homologues of SBEIII = any of TraesTSP2D01G338800, TraesTSP2B01G359000, TraesTSP2A01G335500
Leads to: step 7, step 5

Reaction 5: Synthesis of amylose
Reaction: ADP-alpha-D-glucose + a 1,4-alpha-D-glucan => ADP + amylose
Location: plastid stroma
Enzyme or catalyst: Homologues of WAXY, alpha-1,4-glucan glucosyltransferase (NDP-glucose donor) activity (EC 2.4.1.242)
Where:
  ADP-alpha-D-glucose = ADP alpha-D-glucoside
  Homologues of WAXY = any of TraesTSP7D01G074600, TraesTSP4A01G445200, TraesTSP7A01G072900
Leads to: step 6

Reaction 6: Conversion of amylose to amylopectin
Reaction: amylose => amylopectin
Location: plastid stroma

Reaction 7: Synthesis of amylopectin
Reaction: a 1,4-alpha-D-glucan => amylopectin
Location: plastid stroma
Enzyme or catalyst: DBE, isoamylase activity (EC 3.2.1.68)
Where:
  DBE = any of Homologues of ISA1, Homologues of PUL
  Homologues of ISA1 = any of TraesTSP7D01G277900, TraesTSP7A01G272200, TraesTSP7B01G159200
  Homologues of PUL = any of TraesTSP7A01G141500, TraesTSP7D01G149500, TraesTSP7B01G038500

Participating genes (sub-pathways included) (92): TraesTSP1A01G106700, TraesTSP1A01G157000, TraesTSP1A01G271400, TraesTSP1A01G382800, TraesTSP1A01G458400, TraesTSP1B01G129000, TraesTSP1B01G164700, TraesTSP1B01G273700, TraesTSP1B01G393600, TraesTSP1B01G481700, TraesTSP1D01G115500, TraesTSP1D01G157600, TraesTSP1D01G271800, TraesTSP1D01G390800, TraesTSP1D01G467900, TraesTSP2A01G239500, TraesTSP2A01G335500, TraesTSP2A01G402000, TraesTSP2A01G503100, TraesTSP2B01G271900, TraesTSP2B01G359000, TraesTSP2B01G425600, TraesTSP2B01G531800, TraesTSP2D01G252900, TraesTSP2D01G338800, TraesTSP2D01G402800, TraesTSP2D01G510600, TraesTSP3A01G394000, TraesTSP3B01G435200, TraesTSP3D01G392700, TraesTSP4A01G091900, TraesTSP4A01G278600, TraesTSP4A01G374900, TraesTSP4A01G445200, TraesTSP4B01G048900, TraesTSP4B01G231300, TraesTSP4D01G049500, TraesTSP4D01G231100, TraesTSP5A01G017900, TraesTSP5A01G188900, TraesTSP5A01G260600, TraesTSP5A01G498100, TraesTSP5B01G015100, TraesTSP5B01G191600, TraesTSP5B01G267500, TraesTSP5B01G528200, TraesTSP5B01G561700, TraesTSP5D01G024300, TraesTSP5D01G197900, TraesTSP5D01G275400, TraesTSP5D01G524400, TraesTSP5D01G558800, TraesTSP6A01G150000, TraesTSP6A01G289600, TraesTSP6B01G227100, TraesTSP6B01G361700, TraesTSP6D01G177000, TraesTSP6D01G305200, TraesTSP7A01G072900, TraesTSP7A01G126300, TraesTSP7A01G141500, TraesTSP7A01G204300, TraesTSP7A01G272200, TraesTSP7A01G310700, TraesTSP7A01G310800, TraesTSP7A01G363500, TraesTSP7A01G364100, TraesTSP7A01G595000, TraesTSP7A01G595100, TraesTSP7A01G595200, TraesTSP7B01G021900, TraesTSP7B01G038500, TraesTSP7B01G098700, TraesTSP7B01G159200, TraesTSP7B01G201900, TraesTSP7B01G203700, TraesTSP7B01G265300, TraesTSP7B01G265900, TraesTSP7B01G506900, TraesTSP7B01G507000, TraesTSP7D01G074600, TraesTSP7D01G132500, TraesTSP7D01G149500, TraesTSP7D01G212600, TraesTSP7D01G277900, TraesTSP7D01G313900, TraesTSP7D01G317100, TraesTSP7D01G378100, TraesTSP7D01G378800, TraesTSP7D01G590800, TraesTSP7D01G590900, TraesTSP7D01G591000